UMP biosynthesis via de novo pathway in Pedobacter westerhofensis

Class: Pyrimidine metabolism. Proteins placed by automatic annotation (unreviewed entries).

Sub-pathway: (S)-dihydroorotate from bicarbonate
Step 1 of 3: carbamoyl-phosphate synthase (glutamine-hydrolyzing) (EC 6.3.5.5); glutaminase (EC 3.5.1.2). Genes: carA (SAMN06265348_105180, A0A521DBJ0)
  hydrogencarbonate + L-glutamine + 2 ATP + H2O = carbamoyl phosphate + L-glutamate + 2 ADP + phosphate + 2 H(+) [RHEA:18633]
  L-glutamine + H2O = L-glutamate + NH4(+) [RHEA:15889]
Step 2 of 3: aspartate carbamoyltransferase (EC 2.1.3.2). Genes: pyrB (SAMN06265348_10912, A0A521ER20)
  carbamoyl phosphate + L-aspartate = N-carbamoyl-L-aspartate + phosphate + H(+) [RHEA:20013]

Sub-pathway: orotate from (S)-dihydroorotate (quinone route)
Step 1 of 1: dihydroorotate dehydrogenase (quinone) (EC 1.3.5.2). Genes: pyrD (SAMN06265348_10976, A0A521ESF1)
  (S)-dihydroorotate + a quinone = orotate + a quinol [RHEA:30187]

Sub-pathway: UMP from orotate
Step 1 of 2: orotate phosphoribosyltransferase (EC 2.4.2.10). Genes: pyrE (SAMN06265348_109291, A0A521EY14)
  orotidine 5'-phosphate + diphosphate = orotate + 5-phospho-alpha-D-ribose 1-diphosphate [RHEA:10380]
Step 2 of 2: orotidine-5'-phosphate decarboxylase (EC 4.1.1.23). Genes: SAMN06265348_107175 (A0A521E7Q8)
  orotidine 5'-phosphate + H(+) = UMP + CO2 [RHEA:11596]
